# Pentose phosphate pathway - Maylandia zebra (zebra mbuna)
KEGG pathway mze00030
Organism: Maylandia zebra (zebra mbuna) (Eukaryotes > Animals > Fishes > other Teleostei)
The steps and any description are KEGG's general ones. This genome's genes are matched to them by orthology.
Class: Metabolism > Carbohydrate metabolism

The pentose phosphate pathway is a process of glucose turnover that produces NADPH as reducing equivalents and pentoses as essential parts of nucleotides. There are two different phases in the pathway. One is irreversible oxidative phase in which glucose-6P is converted to ribulose-5P by oxidative decarboxylation, and NADPH is generated. The other is reversible non-oxidative phase in which phosphorylated sugars are interconverted to generate xylulose-5P, ribulose-5P, and ribose-5P. Phosphoribosyl pyrophosphate (PRPP) formed from ribose-5P is an activated compound used in the biosynthesis of histidine and purine/pyrimidine nucleotides. This pathway map also shows the Entner-Doudoroff pathway where 6-P-gluconate is dehydrated and then cleaved into pyruvate and glyceraldehyde-3P.

## Pentose phosphate pathway (Pentose phosphate cycle) (module M00004, complete in this genome)
(1) beta-D-Glucose 6-phosphate => D-Glucono-1,5-lactone 6-phosphate. beta-D-Glucose 6-phosphate + NADP+ <=> D-Glucono-1,5-lactone 6-phosphate + NADPH + H+ (R02736, EC 1.1.1.363, 1.1.1.49). Catalysed by glucose-6-phosphate 1-dehydrogenase: 101473844, g6pd (101484387); hexose-6-phosphate dehydrogenase: h6pd (101464302). Alternatively: beta-D-Glucose 6-phosphate + NAD+ <=> D-Glucono-1,5-lactone 6-phosphate + NADH + H+ (R10907, EC 1.1.1.363). Catalysed by glucose-6-phosphate 1-dehydrogenase: 101473844, g6pd.
(2) D-Glucono-1,5-lactone 6-phosphate => 6-Phospho-D-gluconate. D-Glucono-1,5-lactone 6-phosphate + H2O <=> 6-Phospho-D-gluconate (R02035, EC 3.1.1.31). Catalysed by 6-phosphogluconolactonase: pgls (101480022); hexose-6-phosphate dehydrogenase: h6pd.
(3) 6-Phospho-D-gluconate => D-Ribulose 5-phosphate. 6-Phospho-D-gluconate + NADP+ <=> D-Ribulose 5-phosphate + CO2 + NADPH + H+ (R01528, EC 1.1.1.44). Catalysed by 6-phosphogluconate dehydrogenase: pgd (101465665). Alternatively: 6-Phospho-D-gluconate + NAD+ <=> D-Ribulose 5-phosphate + CO2 + NADH + H+ (R10221, EC 1.1.1.343). Catalysed by 6-phosphogluconate dehydrogenase: pgd.
(4) D-Ribulose 5-phosphate <=> D-Xylulose 5-phosphate (R01529, EC 5.1.3.1). Catalysed by ribulose-phosphate 3-epimerase: rpe (101467395).
(5) From the product of step 3: D-Ribulose 5-phosphate <=> D-Ribose 5-phosphate. D-Ribose 5-phosphate <=> D-Ribulose 5-phosphate (R01056, EC 5.3.1.6). Catalysed by ribose 5-phosphate isomerase A: rpia (101480113).
(6) D-Ribose 5-phosphate + D-Xylulose 5-phosphate <=> Sedoheptulose 7-phosphate + D-Glyceraldehyde 3-phosphate. Sedoheptulose 7-phosphate + D-Glyceraldehyde 3-phosphate <=> D-Ribose 5-phosphate + D-Xylulose 5-phosphate (R01641, EC 2.2.1.1). Catalysed by transketolase: tktb (101465773), tkt (101476820), 101486295.
(7) Sedoheptulose 7-phosphate + D-Glyceraldehyde 3-phosphate <=> D-Erythrose 4-phosphate + D-Fructose 6-phosphate (R08575, EC 2.2.1.2). Catalysed by transaldolase: taldo1 (101484262).
(8) D-Erythrose 4-phosphate + D-Xylulose 5-phosphate <=> D-Fructose 6-phosphate + D-Glyceraldehyde 3-phosphate. D-Fructose 6-phosphate + D-Glyceraldehyde 3-phosphate <=> D-Erythrose 4-phosphate + D-Xylulose 5-phosphate (R01067, EC 2.2.1.1). Catalysed by transketolase: tktb, tkt, 101486295.
(9) D-Fructose 6-phosphate <=> alpha-D-Glucose 6-phosphate. alpha-D-Glucose 6-phosphate <=> D-Fructose 6-phosphate (R13199, EC 5.3.1.9). Catalysed by glucose-6-phosphate isomerase: gpia (101479225), gpib (101483514).
(10) alpha-D-Glucose 6-phosphate <=> beta-D-Glucose 6-phosphate (R02739, EC 5.3.1.9). Catalysed by glucose-6-phosphate isomerase: gpia, gpib.

## Further reactions
* D-Fructose 6-phosphate => D-Fructose 1,6-bisphosphate. ATP + D-Fructose 6-phosphate <=> ADP + D-Fructose 1,6-bisphosphate (R00756, EC 2.7.1.11). Catalysed by 6-phosphofructokinase 1: pfkma (101466826), pfkpa (101472402), pfkmb (101482198), 101484184, pfkla (101487378).
* D-Fructose 1,6-bisphosphate <=> D-Glyceraldehyde 3-phosphate. D-Fructose 1,6-bisphosphate <=> Glycerone phosphate + D-Glyceraldehyde 3-phosphate (R01068, EC 4.1.2.13). Catalysed by fructose-bisphosphate aldolase, class I: aldocb (101463822), 101465268, aldoca (101475068), aldob (101487903), aldoab (112430017).
* D-Ribose 5-phosphate <=> 5-Phospho-alpha-D-ribose 1-diphosphate. ATP + D-Ribose 5-phosphate <=> AMP + 5-Phospho-alpha-D-ribose 1-diphosphate (R01049, EC 2.7.6.1). Catalysed by ribose-phosphate pyrophosphokinase: prps2 (101465853), prps1b (101476181).
* D-Fructose 1,6-bisphosphate => D-Fructose 6-phosphate. D-Fructose 1,6-bisphosphate + H2O <=> D-Fructose 6-phosphate + Orthophosphate (R00762, EC 3.1.3.11). Catalysed by fructose-1,6-bisphosphatase I: fbp1a (101482449), 101482731, fbp1b (101486973), fbp2 (112430043).
* alpha-D-Glucose 6-phosphate <=> beta-D-Fructose 6-phosphate (R02740, EC 5.3.1.9). Catalysed by glucose-6-phosphate isomerase: gpia, gpib.
* D-Gluconic acid => 6-Phospho-D-gluconate. ATP + D-Gluconic acid <=> ADP + 6-Phospho-D-gluconate (R01737, EC 2.7.1.12). Catalysed by gluconokinase: idnk (101487441).
* D-Glycerate => 2-Phospho-D-glycerate. D-Glycerate + ATP <=> 2-Phospho-D-glycerate + ADP (R08572, EC 2.7.1.165). Catalysed by glycerate 2-kinase: glyctk (101477451).
* D-Glucono-1,5-lactone => D-Gluconic acid. D-Glucono-1,5-lactone + H2O <=> D-Gluconic acid (R01519, EC 3.1.1.17). Catalysed by gluconolactonase: rgn (101464605).
* D-Ribose <=> D-Ribose 5-phosphate. ATP + D-Ribose <=> ADP + D-Ribose 5-phosphate (R01051, EC 2.7.1.15). Catalysed by ribokinase: rbks (101470334).
* alpha-D-Ribose 1-phosphate <=> D-Ribose 5-phosphate (R01057, EC 5.4.2.2, 5.4.2.7). Catalysed by phosphoglucomutase: pgm1 (101478589), 101483254; phosphoglucomutase / phosphopentomutase: pgm2 (101473461).
* Sedoheptulose => Sedoheptulose 7-phosphate. ATP + Sedoheptulose <=> ADP + Sedoheptulose 7-phosphate (R01844, EC 2.7.1.14). Catalysed by sedoheptulokinase: shpk (101470627).
* 2-Deoxy-D-ribose 1-phosphate <=> 2-Deoxy-D-ribose 5-phosphate (R02749, EC 5.4.2.7). Catalysed by phosphoglucomutase / phosphopentomutase: pgm2.
* 2-Deoxy-D-ribose 5-phosphate <=> D-Glyceraldehyde 3-phosphate. 2-Deoxy-D-ribose 5-phosphate <=> D-Glyceraldehyde 3-phosphate + Acetaldehyde (R01066, EC 4.1.2.4). Catalysed by deoxyribose-phosphate aldolase: dera (101484323).
* Deoxyribose <=> 2-Deoxy-D-ribose 5-phosphate. 2-Deoxy-D-ribose 5-phosphate + ADP <=> Deoxyribose + ATP (R02750, EC 2.7.1.15). Catalysed by ribokinase: rbks.

## Modules complete in this genome
* Pentose phosphate pathway (Pentose phosphate cycle) (M00004)
* PRPP biosynthesis, ribose-5P => PRPP (M00005)
* Pentose phosphate pathway, oxidative phase, glucose-6P => ribulose-5P (M00006)
* Pentose phosphate pathway, non-oxidative phase, fructose-6P => ribose-5P (M00007)
